Purine nucleoside salvage in Sanguibacter keddieii DSM 10542

Class: Purine metabolism. Proteins placed by automatic annotation (unreviewed entries).

Member: purine-nucleoside phosphorylase (EC 2.4.2.1). Genes: Sked_25580 (D1BK53)
  a purine 2'-deoxy-D-ribonucleoside + phosphate = a purine nucleobase + 2-deoxy-alpha-D-ribose 1-phosphate [RHEA:36431]
